DNA damage response > base excision repair (BER) > apurinic/apyrimidinic (AP) endonuclease activities > AP-endonuclease (APE1)
Lotus japonicus, MapMan bin assignment (MapMan store resource 543)

Identifier: 14.5.10.1
Parent bin: DNA damage response > base excision repair (BER) > apurinic/apyrimidinic (AP) endonuclease activities

Genes assigned to this bin (1):
- lotjagi1g1v0231200
